Phosphatidylethanolamine biosynthesis in Flavobacterium rakeshii

Class: Phospholipid metabolism. Proteins placed by automatic annotation (unreviewed entries).

Sub-pathway: phosphatidylethanolamine from CDP-diacylglycerol
Step 2 of 2: phosphatidylserine decarboxylase (EC 4.1.1.65). Genes: psd (GN157_07100, A0A6N8HB22)
  a 1,2-diacyl-sn-glycero-3-phospho-L-serine + H(+) = a 1,2-diacyl-sn-glycero-3-phosphoethanolamine + CO2 [RHEA:20828]
